RNA biosynthesis > transcriptional regulation > bZIP  transcription factor superfamily > TGA transcription factor activity
Oryza sativa Japonica Group, MapMan bin assignment (MapMan store resource 541)

Identifier: 15.5.4.4
Parent bin: RNA biosynthesis > transcriptional regulation > bZIP  transcription factor superfamily
Child terms with annotated genes: RNA biosynthesis > transcriptional regulation > bZIP  transcription factor superfamily > TGA transcription factor activity > transcription factor (TGA) (17); RNA biosynthesis > transcriptional regulation > bZIP  transcription factor superfamily > TGA transcription factor activity > transcriptional co-activator (BOP) (3)

RNA biosynthesis > transcriptional regulation > bZIP  transcription factor superfamily > TGA transcription factor activity > transcription factor (TGA) (17):
- LOC4325063 (transcription factor LG2-like)
- LOC9266109 (transcription factor TGAL1-like)
- LOC4326907 (transcription factor TGA2.3-like)
- LOC4341530 (transcription factor TGAL8-like)
- LOC4344349 (transcription factor TGA2.1-like)
- TGAL4 (transcription factor TGAL4-like)
- LOC9271290 (transcription factor TGAL10-like)
- LOC107276263 (transcription factor TGAL1-like)
- TGA2.2 (transcription factor TGA2.2-like)
- LOC9270267 (transcription factor TGAL6-like)
- LOC4338933 (transcription factor TGAL5-like)
- LOC4328605 (transcription factor TGAL9-like)
- LOC4346610 (transcription factor TGAL7-like)
- LOC4347436 (transcription factor TGA2)
- LOC_Os10g41640
- LOC4340708 (transcription factor TGAL3-like)
- LOC4351527 (transcription factor TGAL11-like)

RNA biosynthesis > transcriptional regulation > bZIP  transcription factor superfamily > TGA transcription factor activity > transcriptional co-activator (BOP) (3):
- LOC4351457 (BTB/POZ domain and ankyrin repeat-containing protein NH5.2-like)
- LOC4349742 (BTB/POZ domain and ankyrin repeat-containing protein NH5.1-like)
- LOC4325758 (BTB/POZ domain and ankyrin repeat-containing protein NPR5-like)
